Fatty acid beta-oxidation in Leptospira meyeri

Class: Lipid metabolism. Proteins placed by automatic annotation (unreviewed entries).

Other members. Genes: CLV96_0848 (A0A4V3HIG9)
